Organism: Sunxiuqinia dokdonensis. Proteins placed by automatic annotation (unreviewed entries).

Sub-pathway: protein N(6)-(lipoyl)lysine from octanoyl-[acyl-carrier-protein]
Step 1 of 2: lipoyl(octanoyl) transferase (EC 2.3.1.181). Genes: lipB (NC99_45340, A0A0L8V2K5)
  octanoyl-[ACP] + L-lysyl-[protein] = N(6)-octanoyl-L-lysyl-[protein] + holo-[ACP] + H(+) [RHEA:17665]
Step 2 of 2: lipoyl synthase (EC 2.8.1.8). Genes: lipA (NC99_45350, A0A0L8V370), lipA (NC99_11250, A0A0L8VD00)
  [[Fe-S] cluster scaffold protein carrying a second [4Fe-4S](2+) cluster] + N(6)-octanoyl-L-lysyl-[protein] + 2 oxidized [2Fe-2S]-[ferredoxin] + 2 S-adenosyl-L-methionine + 4 H(+) = [[Fe-S] cluster scaffold protein] + N(6)-[(R)-dihydrolipoyl]-L-lysyl-[protein] + 4 Fe(3+) + 2 hydrogen sulfide + 2 5'-deoxyadenosine + 2 L-methionine + 2 reduced [2Fe-2S]-[ferredoxin] [RHEA:16585]

Pathway: protein lipoylation via endogenous pathway (protein modification) in Sunxiuqinia dokdonensis.
